Cell division > DNA replication > maturation > ribonuclease H2 complex > subunit B
Manihot esculenta, MapMan bin assignment (MapMan store resource 540)

Identifier: 13.1.4.1.2
Parent bin: Cell division > DNA replication > maturation > ribonuclease H2 complex

Genes assigned to this bin (1):
- LOC110610141 (ribonuclease H2 subunit B)
